Organism: Prochlorococcus marinus str. MIT 9303. Proteins placed by automatic annotation (unreviewed entries).

Sub-pathway: N(1)-(5-phospho-D-ribosyl)glycinamide from 5-phospho-alpha-D-ribose 1-diphosphate
Step 1 of 2: amidophosphoribosyltransferase (EC 2.4.2.14). Genes: purF (P9303_00031, A2C5K0)
  5-phospho-beta-D-ribosylamine + L-glutamate + diphosphate = 5-phospho-alpha-D-ribose 1-diphosphate + L-glutamine + H2O [RHEA:14905]
Step 2 of 2: phosphoribosylamine--glycine ligase (EC 6.3.4.13). Genes: purD (P9303_05461, A2C738)
  5-phospho-beta-D-ribosylamine + glycine + ATP = N(1)-(5-phospho-beta-D-ribosyl)glycinamide + ADP + phosphate + H(+) [RHEA:17453]

Sub-pathway: N(2)-formyl-N(1)-(5-phospho-D-ribosyl)glycinamide from N(1)-(5-phospho-D-ribosyl)glycinamide (10-formyl THF route)
Step 1 of 1: phosphoribosylglycinamide formyltransferase 1 (EC 2.1.2.2). Genes: purN (P9303_15111, A2C9U5)
  N(1)-(5-phospho-beta-D-ribosyl)glycinamide + (6R)-10-formyltetrahydrofolate = N(2)-formyl-N(1)-(5-phospho-beta-D-ribosyl)glycinamide + (6S)-5,6,7,8-tetrahydrofolate + H(+) [RHEA:15053]

Sub-pathway: 5-amino-1-(5-phospho-D-ribosyl)imidazole from N(2)-formyl-N(1)-(5-phospho-D-ribosyl)glycinamide
Step 1 of 2: phosphoribosylformylglycinamidine synthase (EC 6.3.5.3). Genes: purS (P9303_17241, A2CAF8)
  N(2)-formyl-N(1)-(5-phospho-beta-D-ribosyl)glycinamide + L-glutamine + ATP + H2O = 2-formamido-N(1)-(5-O-phospho-beta-D-ribosyl)acetamidine + L-glutamate + ADP + phosphate + H(+) [RHEA:17129]
Step 1 of 2: phosphoribosylformylglycinamidine synthase (EC 6.3.5.3); glutaminase (EC 3.5.1.2). Genes: purQ (P9303_17251, A2CAF9)
  N(2)-formyl-N(1)-(5-phospho-beta-D-ribosyl)glycinamide + L-glutamine + ATP + H2O = 2-formamido-N(1)-(5-O-phospho-beta-D-ribosyl)acetamidine + L-glutamate + ADP + phosphate + H(+) [RHEA:17129]
  L-glutamine + H2O = L-glutamate + NH4(+) [RHEA:15889]

Sub-pathway: 5-amino-1-(5-phospho-D-ribosyl)imidazole-4-carboxylate from 5-amino-1-(5-phospho-D-ribosyl)imidazole (N5-CAIR route)
Step 1 of 2: 5-(carboxyamino)imidazole ribonucleotide synthase (EC 6.3.4.18). Genes: purK (P9303_15551, A2C9Y9)
  5-amino-1-(5-phospho-beta-D-ribosyl)imidazole + hydrogencarbonate + ATP = 5-carboxyamino-1-(5-phospho-D-ribosyl)imidazole + ADP + phosphate + 2 H(+) [RHEA:19317]
Step 2 of 2: 5-(carboxyamino)imidazole ribonucleotide mutase (EC 5.4.99.18). Genes: purE (P9303_27131, A2CD83)
  5-carboxyamino-1-(5-phospho-D-ribosyl)imidazole + H(+) = 5-amino-1-(5-phospho-D-ribosyl)imidazole-4-carboxylate [RHEA:13193]

Sub-pathway: 5-amino-1-(5-phospho-D-ribosyl)imidazole-4-carboxamide from 5-amino-1-(5-phospho-D-ribosyl)imidazole-4-carboxylate
Step 2 of 2: adenylosuccinate lyase (EC 4.3.2.2). Genes: purB (P9303_04631, A2C6V5)
  N(6)-(1,2-dicarboxyethyl)-AMP = fumarate + AMP [RHEA:16853]
  (2S)-2-[5-amino-1-(5-phospho-beta-D-ribosyl)imidazole-4-carboxamido]succinate = 5-amino-1-(5-phospho-beta-D-ribosyl)imidazole-4-carboxamide + fumarate [RHEA:23920]

Sub-pathway: formate from 10-formyl-5,6,7,8-tetrahydrofolate
Step 1 of 1: formyltetrahydrofolate deformylase (EC 3.5.1.10). Genes: purU (P9303_30021, A2CE22)
  (6R)-10-formyltetrahydrofolate + H2O = (6S)-5,6,7,8-tetrahydrofolate + formate + H(+) [RHEA:19833]

Pathway: IMP biosynthesis via de novo pathway (purine metabolism) in Prochlorococcus marinus str. MIT 9303.
